Gluconeogenesis in Nocardioides albidus

Class: Carbohydrate biosynthesis. Proteins placed by automatic annotation (unreviewed entries).

Member: phosphoenolpyruvate carboxykinase (GTP) (EC 4.1.1.32). Genes: pckG (FHP29_08330, A0A5C4W173)
  oxaloacetate + GTP = phosphoenolpyruvate + GDP + CO2 [RHEA:10388]
Member: fructose-bisphosphatase (EC 3.1.3.11). Genes: glpX (FHP29_21155, A0A5C4VLB3)
  beta-D-fructose 1,6-bisphosphate + H2O = beta-D-fructose 6-phosphate + phosphate [RHEA:11064]
Member: glucose-6-phosphate isomerase (EC 5.3.1.9). Genes: pgi (FHP29_12160, A0A5C4VUS0)
  alpha-D-glucose 6-phosphate = beta-D-fructose 6-phosphate [RHEA:11816]
Member: triose-phosphate isomerase (EC 5.3.1.1). Genes: tpiA (FHP29_12135, A0A5C4VUX9)
  D-glyceraldehyde 3-phosphate = dihydroxyacetone phosphate [RHEA:18585]
Member: pyruvate carboxylase (EC 6.4.1.1). Genes: FHP29_07950 (A0A5C4W115)
  hydrogencarbonate + pyruvate + ATP = oxaloacetate + ADP + phosphate + H(+) [RHEA:20844]
